Iron-sulfur cluster biosynthesis in Tumebacillus algifaecis

Class: Cofactor biosynthesis. Proteins placed by automatic annotation (unreviewed entries).

Member: cysteine desulfurase (EC 2.8.1.7). Genes: nifS (CIG75_07415, A0A223D080)
  (sulfur carrier)-H + L-cysteine = (sulfur carrier)-SH + L-alanine [RHEA:43892]
